ascorbate glutathione cycle in Hypericibacter adhaerens
Subsystem of Hypericibacter-adhaerens (paromita98/RECONSTRUCTION-OF-GENOME-SCALE-METABOLIC-MODEL), a genome-scale metabolic model of Hypericibacter adhaerens. It holds 3 reactions.

1. rxn02280 (rxn02280_c0), EC 1.11.1.11
   2 H+ + 2 Ascorbate radical → L-Ascorbate + Dehydroascorbate  (cytosol)
   MetaNetX MNXR108008

2. L-Ascorbate:hydrogen-peroxide oxidoreductase (rxn00444_c0), EC 1.11.1.11
   H2O2 + L-Ascorbate → 2 H2O + Dehydroascorbate  (cytosol)
   MetaNetX MNXR106622

3. Glutathione:dehydroascorbate oxidoreductase (rxn00821_c0), EC 1.8.5.1
   Oxidized glutathione + L-Ascorbate → 2 GSH + Dehydroascorbate  (cytosol)
   MetaNetX MNXR100442